Pathway: Penicillin and cephalosporin biosynthesis - Frondihabitans sucicola
KEGG pathway fsb00311
Organism: Frondihabitans sucicola (Prokaryotes > Bacteria > Actinomycetota > Frondihabitans)
The steps and any description are KEGG's general ones. This genome's genes are matched to them by orthology.
Class: Metabolism > Biosynthesis of other secondary metabolites

[Reactions]
Cephalosporin C => Deacetylcephalosporin C. Cephalosporin C + H2O <=> Deacetylcephalosporin C + Acetate (R03062, EC 3.1.1.41). Catalysed by cephalosporin-C deacetylase: GCM10025867_44170.
Penicillin => Penicilloic acid. Penicillin + H2O <=> Penicilloic acid (R06363, EC 3.5.2.6). Catalysed by beta-lactamase class A: GCM10025867_10140, bla (GCM10025867_19960).
